AGORA2 Clostridiales incertae sedis nov ERR1022419: Peptide metabolism
Organism: Clostridiales incertae sedis nov ERR1022419
18 reactions and 1 gene.

1. Hydrolysis of L-alanyl-L-aspartate (ALAASP1c), EC 3.4.11.23
   L-alanyl-L-aspartate + H2O <-> L-alanine + L-aspartate  (cytosol)
   Genes: Clostridiales_incertae_sedis_nov_ERR1022419.RAST.CDS.233

2. Hydrolysis of L-alanyl-L-glutamine (ALAGLN1c), EC 3.4.11.23
   L-alanyl-L-glutamine + H2O <-> L-alanine + L-glutamine  (cytosol)
   Genes: Clostridiales_incertae_sedis_nov_ERR1022419.RAST.CDS.233

3. Hydrolysis of L-alanyl-L-glutamate (ALAGLU1c), EC 3.4.11.23
   L-alanyl-L-glutamate + H2O <-> L-alanine + L-glutamate  (cytosol)
   Genes: Clostridiales_incertae_sedis_nov_ERR1022419.RAST.CDS.233

4. Hydrolysis of L-alanylglycine (ALAGLY1c), EC 3.4.11.23
   L-alanylglycine + H2O <-> L-alanine + Glycine  (cytosol)
   Genes: Clostridiales_incertae_sedis_nov_ERR1022419.RAST.CDS.233

5. Hydrolysis of L-alanyl-L-histidine (ALAHIS1c), EC 3.4.11.23
   L-alanyl-L-histidine + H2O <-> L-alanine + L-histidine  (cytosol)
   Genes: Clostridiales_incertae_sedis_nov_ERR1022419.RAST.CDS.233

6. Hydrolysis of L-alanyl-L-leucine (ALALEU1c), EC 3.4.11.23
   L-alanyl-L-leucine + H2O <-> L-alanine + L-leucine  (cytosol)
   Genes: Clostridiales_incertae_sedis_nov_ERR1022419.RAST.CDS.233

7. Hydrolysis of L-alanyl-L-threonine (ALATHR1c), EC 3.4.11.23
   L-alanyl-L-threonine + H2O <-> L-alanine + L-threonine  (cytosol)
   Genes: Clostridiales_incertae_sedis_nov_ERR1022419.RAST.CDS.233

8. Hydrolysis of L-methionyl-L-alanine (METALA1c), EC 3.4.11.23
   H2O + L-methionyl-L-alanine <-> L-alanine + L-methionine  (cytosol)
   Genes: Clostridiales_incertae_sedis_nov_ERR1022419.RAST.CDS.233

9. Hydrolysis of Glycyl-L-methionine (GLYMET1c), EC 3.4.11.23
   Glycyl-L-methionine + H2O <-> Glycine + L-methionine  (cytosol)
   Genes: Clostridiales_incertae_sedis_nov_ERR1022419.RAST.CDS.233

10. Hydrolysis of Glycyl-L-asparagine (GLYASN1c), EC 3.4.11.23
   Glycyl-L-asparagine + H2O <-> L-asparagine + Glycine  (cytosol)
   Genes: Clostridiales_incertae_sedis_nov_ERR1022419.RAST.CDS.233

11. Hydrolysis of Glycyl-L-aspartate (GLYASP1c), EC 3.4.11.23
   Glycyl-L-aspartate + H2O <-> L-aspartate + Glycine  (cytosol)
   Genes: Clostridiales_incertae_sedis_nov_ERR1022419.RAST.CDS.233

12. Hydrolysis of Glycyl-L-glutamine (GLYGLN1c), EC 3.4.11.23
   Glycyl-L-glutamine + H2O <-> L-glutamine + Glycine  (cytosol)
   Genes: Clostridiales_incertae_sedis_nov_ERR1022419.RAST.CDS.233

13. Hydrolysis of Glycyl-L-glutamate (GLYGLU1c), EC 3.4.11.23
   Glycyl-L-glutamate + H2O <-> L-glutamate + Glycine  (cytosol)
   Genes: Clostridiales_incertae_sedis_nov_ERR1022419.RAST.CDS.233

14. Hydrolysis of Glycylleucine (GLYLEUHYDROc), EC 3.4.11.2
   Glycylleucine + H2O <-> Glycine + L-leucine  (cytosol)
   Genes: Clostridiales_incertae_sedis_nov_ERR1022419.RAST.CDS.233

15. Hydrolysis of Glycylphenylalanine (GLYPHEHYc), EC 3.4.11.2
   Glycylphenylalanine + H2O <-> Glycine + L-phenylalanine  (cytosol)
   Genes: Clostridiales_incertae_sedis_nov_ERR1022419.RAST.CDS.233

16. Hydrolysis of Prolylglycine (GLYPROPRO1c), EC 3.4.13.18
   Glycylproline + H2O <-> Glycine + L-proline  (cytosol)
   Genes: Clostridiales_incertae_sedis_nov_ERR1022419.RAST.CDS.233

17. Hydrolysis of Glycyl-L-tyrosine (GLYTYR1c), EC 3.4.11.23
   Glycyl-L-tyrosine + H2O <-> Glycine + L-tyrosine  (cytosol)
   Genes: Clostridiales_incertae_sedis_nov_ERR1022419.RAST.CDS.233

18. Gly-Cys aminopeptidase (AMPTASEGC)
   Gly-Cys + H2O -> L-cysteine + Glycine  (cytosol)
   Genes: Clostridiales_incertae_sedis_nov_ERR1022419.RAST.CDS.233